Heme A biosynthesis in Sinorhizobium glycinis

Class: Porphyrin-containing compound metabolism. Proteins placed by automatic annotation (unreviewed entries).

Sub-pathway: heme A from heme O
Step 1 of 1: heme a synthase (EC 1.17.99.9). Genes: ctaA (AU381_00840, A0A178XZ24)
  Fe(II)-heme o + 2 A + H2O = Fe(II)-heme a + 2 AH2 [RHEA:63388]
